Organism: Medicago truncatula
Source: MapMan bin assignment (PLAZA 5.0)

Genes assigned to this bin (5):
Medtr1g029610, Medtr1g089600, Medtr2g006910, Medtr7g094100, Medtr8g088780

MapMan bin: Protein modification > phosphorylation > TKL protein kinase superfamily > protein kinase (RKF3)
Identifier: 18.4.1.23
Parent bin: Protein modification > phosphorylation > TKL protein kinase superfamily
